L-proline biosynthesis in Marinoscillum furvescens DSM 4134

Class: Amino-acid biosynthesis. Proteins placed by automatic annotation (unreviewed entries).

Sub-pathway: L-glutamate 5-semialdehyde from L-glutamate
Step 1 of 2: glutamate 5-kinase (EC 2.7.2.11). Genes: proB (C7460_10653, A0A3D9L5X1)
  L-glutamate + ATP = L-glutamyl 5-phosphate + ADP [RHEA:14877]
Step 2 of 2: glutamate-5-semialdehyde dehydrogenase (EC 1.2.1.41). Genes: proA (C7460_10652, A0A3D9L434)
  L-glutamate 5-semialdehyde + phosphate + NADP(+) = L-glutamyl 5-phosphate + NADPH + H(+) [RHEA:19541]

Sub-pathway: L-proline from L-glutamate 5-semialdehyde
Step 1 of 1: pyrroline-5-carboxylate reductase (EC 1.5.1.2). Genes: proC (C7460_12638, A0A3D9KY54)
  L-proline + NAD(+) = (S)-1-pyrroline-5-carboxylate + NADH + 2 H(+) [RHEA:14105]
  L-proline + NADP(+) = (S)-1-pyrroline-5-carboxylate + NADPH + 2 H(+) [RHEA:14109]

Not placed at a step:
Other members. Genes: C7460_103278 (A0A3D9L7A5)
